Organism: Streptococcus pneumoniae. Proteins placed by automatic annotation (unreviewed entries).

Sub-pathway: phenylpyruvate from prephenate
Step 1 of 1: prephenate dehydratase (EC 4.2.1.51). Genes: pheA (B5LBL2)
  prephenate + H(+) = 3-phenylpyruvate + CO2 + H2O [RHEA:21648]

Pathway: L-phenylalanine biosynthesis (amino-acid biosynthesis) in Streptococcus pneumoniae.
